Glycogen metabolism in Galemys pyrenaicus

Class: Glycan biosynthesis. Proteins placed by automatic annotation (unreviewed entries).

Other members. Genes: J0S82_001678 (A0A8J5ZTZ9), J0S82_002215 (A0A8J5ZUY6), J0S82_014454 (A0A8J5ZWH3), J0S82_001685 (A0A8J6A3N8), J0S82_001684 (A0A8J6DIW3), J0S82_001698 (A0A8J6DKZ8)
